Biosynthesis of ansamycins in Nosema ceranae (strain BRL01)
Subsystem of Path2Models BMID000000140802, a genome-scale metabolic model of Nosema ceranae (strain BRL01). It holds 1 reaction and 1 gene.
The model assigns no subsystems; reactions are grouped by the KEGG pathway of their KEGG reaction, so a group may be only a fragment of its pathway. Arrows are two-way because the pipeline did not curate directions.

reaction | equation | compartment | EC | gene rule | PMID
MNXR60191_i: sedoheptulose-7-phosphate:D-glyceraldehyde-3-phosphate glycolaldehydetransferase | sedoheptulose 7-phosphate(2-) + 1-deoxy-1-imino-D-erythrose 4-phosphate ⇌ 3-amino-3-deoxy-D-fructose 6-phosphate + D-ribose 5-phosphate | intracellular | 2.2.1.-, 2.2.1.1 | NCER_100905 | -